Organism: Apostasia shenzhenica. Proteins placed by automatic annotation (unreviewed entries).

Sub-pathway: (R)-lactate from methylglyoxal
Step 1 of 2: lactoylglutathione lyase (EC 4.4.1.5). Genes: GLX-I (AXF42_Ash008010, A0A2I0A8B8), AXF42_Ash003635 (A0A2I0AHJ1), AXF42_Ash006137 (A0A2I0B0C9)
  (R)-S-lactoylglutathione = methylglyoxal + glutathione [RHEA:19069]

Pathway: methylglyoxal degradation (secondary metabolite metabolism) in Apostasia shenzhenica.
